Myo-inositol degradation into D-glucuronate in Adineta steineri

Class: Polyol metabolism. Proteins placed by automatic annotation (unreviewed entries).

Sub-pathway: D-glucuronate from myo-inositol
Step 1 of 1: inositol oxygenase (EC 1.13.99.1). Genes: QVE165_LOCUS3006 (A0A813XV24), QVE165_LOCUS39763 (A0A814R5G7), QVE165_LOCUS39800 (A0A815P392)
  myo-inositol + O2 = D-glucuronate + H2O + H(+) [RHEA:23696]
